A KEGG organism pathway
Organism: Exaiptasia diaphana (Aiptasia) (Eukaryotes > Animals > other Eumetazoa > Cnidarians)
Projected from a reference pathway through KEGG orthologs, so not all of it need apply to this organism.
Only part of this genome's gene assignments is listed here.

## Interactions and regulation (reference wiring, genes placed by orthology)
110234744 [COL1A] group (110234744 [COL1A], 110254938 [COL2A], 110243335 [COL6A], 110247801 [COL6A], 110252702 [COL9A]) activates 110249812 [ITGA9].
110253703 [LAMB1]/110252049 [LAMA1_2]/110253637 [LAMA3_5] activates 110249812 [ITGA9].
110253703 [LAMB1]/110252049 [LAMA1_2]/110253637 [LAMA3_5] activates 110242186 [ITGA6].
110253703 [LAMB1]/110252049 [LAMA1_2]/110253637 [LAMA3_5] activates 110242186 [ITGA6].
110248928 [HMMR] is linked to Hyaluronic acid via Hyaluronic acid.

## Genes
110253703: laminin, beta 1 [K05636]
110252049: laminin, alpha 1/2 [K05637]
110234744: collagen type I alpha [K06236]
110243335: uncharacterized protein LOC110243335 [K06238]
110247801: uncharacterized protein LOC110247801 [K06238]
110253637: laminin subunit alpha [K06240]
110248928: hyaluronan-mediated motility receptor [K06267]
110242186: integrin alpha 6 [K06485]
110250768: integrin alpha 8 [K06584]
110249812: integrin alpha-9 isoform X2 [K06585]
110252702: collagen type IX alpha [K08131]
110254938: collagen alpha-1(II) chain [K19719]

The pathway described above: ECM-receptor interaction - Exaiptasia diaphana (Aiptasia)
KEGG pathway epa04512
Class: Environmental Information Processing > Signaling molecules and interaction

The extracellular matrix (ECM) consists of a complex mixture of structural and functional macromolecules and serves an important role in tissue and organ morphogenesis and in the maintenance of cell and tissue structure and function. Specific interactions between cells and the ECM are mediated by transmembrane molecules, mainly integrins and perhaps also proteoglycans, CD36, or other cell-surface-associated components. These interactions lead to a direct or indirect control of cellular activities such as adhesion, migration, differentiation, proliferation, and apoptosis. In addition, integrins function as mechanoreceptors and provide a force-transmitting physical link between the ECM and the cytoskeleton. Integrins are a family of glycosylated, heterodimeric transmembrane adhesion receptors that consist of noncovalently bound alpha- and beta-subunits.
